Ascorbate and aldarate metabolism - Flavobacterium bizetiae
KEGG pathway fbi00053
Organism: Flavobacterium bizetiae (Prokaryotes > Bacteria > Bacteroidota > Flavobacterium)
The steps and any description are KEGG's general ones. This genome's genes are matched to them by orthology.
Class: Metabolism > Carbohydrate metabolism

[Reactions]
  UDP-glucose => UDP-glucuronate. UDP-glucose + H2O + 2 NAD+ <=> UDP-glucuronate + 2 NADH + 2 H+ (R00286, EC 1.1.1.22). Catalysed by UDPglucose 6-dehydrogenase: L0669_01800.
  beta-D-Glucuronoside => D-Glucuronate. H2O + beta-D-Glucuronoside <=> D-Glucuronate + Alcohol (R01478, EC 3.2.1.31). Catalysed by beta-glucuronidase: L0669_18660, L0669_21870.
  L-Ribulose 5-phosphate <=> D-Xylulose 5-phosphate (R05850, EC 5.1.3.4). Catalysed by L-ribulose-5-phosphate 4-epimerase: L0669_05775.
  D-Glucuronolactone <=> D-Glucarate. D-Glucuronolactone + NAD+ + 2 H2O <=> D-Glucarate + NADH + H+ (R02957, EC 1.2.1.3). Catalysed by aldehyde dehydrogenase (NAD+): L0669_08445, L0669_21380.
  2,5-Dioxopentanoate <=> 2-Oxoglutarate. 2,5-Dioxopentanoate + NADP+ + H2O <=> 2-Oxoglutarate + NADPH + H+ (R00264, EC 1.2.1.26, 1.2.1.3). Catalysed by aldehyde dehydrogenase (NAD+): L0669_08445, L0669_21380; 2,5-dioxopentanoate dehydrogenase: L0669_17885.
